Hormone signaling, transport, and metabolism

Organism: Capsicum annuum
Source: Plant Reactome R-CAN-2744341

Inferred computationally, by protein orthology, from the curated rice pathway; names of forms and residue numbers follow that pathway's proteins.

Part of: Metabolism and regulation
Contains the pathways:
- Strigolactone biosynthesis (followed by: Strigolactone signaling)
- Strigolactone signaling
- IAA biosynthesis I
- IAA biosynthesis II
- IAA biosynthesis VI (via indole-3-acetamide)
- Brassinosteroid biosynthesis II
- Trans-zeatin biosynthesis
- Cytokinins-O-glucoside biosynthesis
- Jasmonic acid biosynthesis
- Jasmonic acid signaling
- GA12 biosynthesis
- Gibberellin biosynthesis I (non C-3, non C-13 hydroxylation)
- Gibberellin biosynthesis II (early C-3 hydroxylation)
- Gibberellin biosynthesis III (early C-13 hydroxylation)
- ABA biosynthesis and mediated signaling
- Abscisic acid homeostasis
- Ethylene biosynthesis and signaling
- Brassinosteroid signaling
- Gibberellin signaling
- Salicylic acid signaling
- Auxin signalling
- Auxin transport

Members (sub-pathways included) (258): ADIP2, AIP1, LOC107838975, LOC107838983, LOC107839093, LOC107839239, LOC107839284, LOC107839290, LOC107839302, LOC107839517, LOC107840321, LOC107840661, LOC107842109, LOC107842189, LOC107843081, LOC107843346, LOC107843392, LOC107843769, LOC107843915, LOC107844003, LOC107844110, LOC107844151, LOC107844520, LOC107844820, LOC107845599, LOC107845990, LOC107847367, LOC107847727, LOC107847874, LOC107847983, LOC107848241, LOC107848329, LOC107849839, LOC107850056, LOC107850602, LOC107850611, LOC107850747, LOC107851013, LOC107851186, LOC107851323, LOC107851600, LOC107851655, LOC107851750, LOC107853233, LOC107853372, LOC107854119, LOC107854357, LOC107855067, LOC107855068, LOC107855073, LOC107855271, LOC107855542, LOC107856233, LOC107857197, LOC107858586, LOC107858834, LOC107859548, LOC107859634, LOC107860043, LOC107860159, LOC107860330, LOC107860446, LOC107860554, LOC107860727, LOC107861366, LOC107861728, LOC107861766, LOC107861978, LOC107862230, LOC107862570, LOC107862743, LOC107862839, LOC107863063, LOC107863182, LOC107863671, LOC107863687, LOC107863934, LOC107863939, LOC107863961, LOC107864636, LOC107866754, LOC107866817, LOC107866931, LOC107867233, LOC107867406, LOC107868087, LOC107868272, LOC107868490, LOC107870238, LOC107870277, LOC107870634, LOC107870674, LOC107870817, LOC107870958, LOC107871102, LOC107871351, LOC107873245, LOC107873280, LOC107873705, LOC107873814, LOC107874836, LOC107875190, LOC107875214, LOC107875654, LOC107875775, LOC107875833, LOC107875850, LOC107875924, LOC107875962, LOC107876015, LOC107876086, LOC107877138, LOC107877952, LOC107877999, LOC107878007, LOC107878032, LOC107878077, LOC107878431, LOC107878576, LOC107879695, LOC124890242, LOC124900036, LOX, LOX2, T459_00239, T459_00370, T459_00437, T459_00863, T459_01420, T459_01528, T459_01531, T459_01532, T459_01765, T459_01854, T459_02252, T459_02636, T459_02637, T459_03436, T459_03613, T459_03794, T459_03931, T459_03932, T459_04243, T459_04250, T459_04326, T459_04346, T459_04405, T459_04534, T459_05103, T459_05822, T459_06105, T459_06284, T459_06436, T459_07210, T459_07680, T459_07859, T459_08080, T459_08369, T459_08875, T459_08927, T459_09099, T459_09878, T459_10131, T459_10153, T459_10304, T459_10680, T459_10904, T459_11014, T459_11034, T459_11401, T459_11494, T459_11659, T459_11720, T459_12007, T459_12753, T459_12764, T459_13139, T459_13214, T459_13320, T459_13578, T459_14282, T459_14471, T459_14765, T459_14837, T459_15264, T459_15750, T459_15901, T459_15914, T459_16712, T459_17066, T459_17627, T459_18186, T459_18280, T459_18484, T459_18684, T459_19053, T459_19076, T459_19722, T459_19751, T459_19927, T459_20058, T459_20260, T459_20461, T459_21178, T459_21552, T459_23271, T459_23317, T459_23358, T459_23619, T459_23865, T459_24047, T459_24199, T459_24331, T459_24335, T459_24461, T459_25052, T459_25199, T459_25625, T459_25659, T459_25753, T459_26431, T459_26552, T459_26630, T459_26683, T459_27284, T459_27780, T459_27997, T459_28094, T459_28349, T459_28425, T459_28426, T459_28434, T459_28443, T459_28502, T459_28561, T459_28609, T459_28768, T459_29247, T459_29817, T459_30292, T459_30408, T459_30540, T459_31159, T459_31173, T459_32502, T459_32911, T459_33060, T459_33210, T459_33480, T459_34132, T459_34148, T459_34429, T459_34493, T459_34532, T459_35076, T459_35250, T459_35351, TDC1